CD28 dependent Vav1 pathway

Organism: Sus scrofa
Source: Reactome R-SSC-389359

Inferred computationally, by protein orthology, from the curated human pathway; names of forms and residue numbers follow that pathway's proteins.

Evidence (PubMed): 12928366, 15886116, 12670394, 10849438

Parent pathway: CD28 co-stimulation

Steps in order:

Step 1: Grb2 binds CD28
Inputs: phospho CD28:B7-1/B7-2 [plasma membrane] + GRB2-1 [cytosol]
Outputs: CD28:Grb2 [plasma membrane]
Where:
  phospho CD28:B7-1/B7-2 = complex of B7-1 homodimer/ B7-2, Phospho CD28 homodimer, 2 FYN,LCK
  B7-1 homodimer/ B7-2 = any of CD80 dimer, CD86
  CD80 dimer = complex of 2 CD80
  Phospho CD28 homodimer = complex of 2 phospho-CD28
  phospho-CD28: with O4'-phospho-L-tyrosine at 191
  FYN,LCK = any of FYN, LCK
  CD28:Grb2 = complex of phospho CD28:B7-1/B7-2, GRB2-1
Evidence (PubMed): 7737275, 9694876
Follows, from another pathway: Phosphorylation of CD28 (in CD28 co-stimulation)
Next: step 2

Step 2: Translocation of Vav1 to CD28
Inputs: CD28:Grb2 [plasma membrane] + VAV1 [cytosol] + PIP3 [plasma membrane]
Outputs: VAV1:PIP3:CD28:GRB2 [plasma membrane]
Where:
  PIP3 = 1-phosphatidyl-1D-myo-inositol 3,4,5-trisphosphate(7-)
  VAV1:PIP3:CD28:GRB2 = complex of CD28:Grb2, VAV1, PIP3
Evidence (PubMed): 18295596, 15886116, 10849438
Follows, from another pathway: CD28 bound PI3K phosphorylates PIP2 to PIP3 (in CD28 dependent PI3K/Akt signaling)
Next: step 3

Step 3: Activation of Vav1
Inputs: VAV1:PIP3:CD28:GRB2 [plasma membrane] + 3 ATP [cytosol]
Outputs: 3 ADP [cytosol] + p-Y142,160,174-VAV1:PIP3:CD28:GRB2 [plasma membrane]
Catalysed by: FYN [cytosol], protein tyrosine kinase activity (EC 2.7.10.2)
Where:
  p-Y142,160,174-VAV1:PIP3:CD28:GRB2 = complex of CD28:Grb2, phospho-VAV1 {O4'-phospho-L-tyrosine at 142, O4'-phospho-L-tyrosine at 160, O4'-phospho-L-tyrosine at 174}, PIP3
Evidence (PubMed): 15886116, 12670394, 9822663, 10849438
Next: step 4, step 5

Step 4: Activation of Rac1 by pVav1
Inputs: GTP [cytosol] + RAC1:GDP [cytosol]
Outputs: GDP [cytosol] + RAC1:GTP [plasma membrane]
Catalysed by: p-Y142,160,174-VAV1:PIP3:CD28:GRB2 [plasma membrane], guanyl-nucleotide exchange factor activity (active unit: phospho-VAV1 {O4'-phospho-L-tyrosine at 142, O4'-phospho-L-tyrosine at 160, O4'-phospho-L-tyrosine at 174})
Where:
  RAC1:GDP = complex of GDP, RAC1
  RAC1:GTP = complex of RAC1, GTP
Evidence (PubMed): 8990121, 9438848
Next: step 6
Leads on, in another pathway, to: RAC1 and CDC42 activate PAK2 (in RHO GTPases activate PAKs)

Step 5: Activation of Cdc42 by pVav1
Inputs: CDC42:GDP [cytosol] + GTP [cytosol]
Outputs: GDP [cytosol] + CDC42:GTP [plasma membrane]
Catalysed by: p-Y142,160,174-VAV1:PIP3:CD28:GRB2 [plasma membrane], guanyl-nucleotide exchange factor activity (active unit: phospho-VAV1 {O4'-phospho-L-tyrosine at 142, O4'-phospho-L-tyrosine at 160, O4'-phospho-L-tyrosine at 174})
Where:
  CDC42:GDP = complex of GDP, CDC42
  CDC42:GTP = complex of GTP, CDC42
Evidence (PubMed): 9032261, 15886116
Next: step 6
Leads on, in another pathway, to: RAC1 and CDC42 activate PAK2 (in RHO GTPases activate PAKs)

Step 6: Activation of PAKs by RAC1 and CDC42
Inputs: PAK1,2,3 dimer [cytosol] + Active RAC1/CDC42 [plasma membrane]
Outputs: PAK1,2,3:CDC42:GTP, RAC1:GTP [plasma membrane] + PAK1,2,3 [cytosol]
Where:
  PAK1,2,3 dimer = any of PAK1 dimer, PAK2 dimer
  PAK1 dimer = complex of 2 PAK1
  PAK2 dimer = complex of 2 PAK2
  Active RAC1/CDC42 = any of CDC42:GTP, RAC1:GTP
  PAK1,2,3:CDC42:GTP, RAC1:GTP = complex of PAK1,2,3, Active RAC1/CDC42
  PAK1,2,3 = any of PAK1, PAK2
Evidence (PubMed): 7559638, 10975528, 11804587, 9535855, 19513348, 10470034, 8107774
Follows, from another pathway: Activation of RAC1 by the PXN:CRK complex (in PTK6 Regulates RHO GTPases, RAS GTPase and MAP kinases)

Genes (11): CD28, CD80, CD86, CDC42, FYN, GRB2, LCK, PAK1, PAK2, RAC1, VAV1